Isopentenyl diphosphate biosynthesis via mevalonate pathway in Companilactobacillus versmoldensis DSM 14857 = KCTC 3814

Class: Isoprenoid biosynthesis. Proteins placed by automatic annotation (unreviewed entries).

Other members. Genes: FC27_GL000218 (A0A0R1SGU2), FC27_GL000216 (A0A0R1SQI3)
